A KEGG organism pathway
Organism: Aegicerorhabdus qinzhovensis (Prokaryotes > Bacteria > other Gammaproteobacteria > Aegicerorhabdus)
Derived from the reference map by orthology, which does not show that the pathway is active here.
Only part of this genome's gene assignments is listed here.

## Reactions
- 4-Maleylacetoacetate <=> 4-Fumarylacetoacetate (R03181, EC 5.2.1.2). Catalysed by maleylacetoacetate isomerase: maiA (WDB71_10285).

This pathway is Tyrosine metabolism - Aegicerorhabdus qinzhovensis.
KEGG pathway aqn00350
Class: Metabolism > Amino acid metabolism
